Alpha-ribazole biosynthesis in Pseudothioclava arenosa

Class: Nucleoside biosynthesis. Proteins placed by automatic annotation (unreviewed entries).

Sub-pathway: alpha-ribazole from 5,6-dimethylbenzimidazole
Step 1 of 2: nicotinate-nucleotide--dimethylbenzimidazole phosphoribosyltransferase (EC 2.4.2.21). Genes: cobT (CLN94_07235, A0A2A4CRF9)
  5,6-dimethylbenzimidazole + nicotinate beta-D-ribonucleotide = alpha-ribazole 5'-phosphate + nicotinate + H(+) [RHEA:11196]
